Pathway: Fructose and mannose metabolism - Bartonella bacilliformis
KEGG pathway bbk00051
Organism: Bartonella bacilliformis (Prokaryotes > Bacteria > Alphaproteobacteria > Bartonella)
Derived from the reference map by orthology, which does not show that the pathway is active here.
Class: Metabolism > Carbohydrate metabolism

Reactions
* D-Fructose 1,6-bisphosphate => D-Fructose 6-phosphate. D-Fructose 1,6-bisphosphate + H2O <=> D-Fructose 6-phosphate + Orthophosphate (R00762, EC 3.1.3.11). Catalysed by fructose-1,6-bisphosphatase II / sedoheptulose-1,7-bisphosphatase: glpX (BARBAKC583_0746).
* D-Fructose 1,6-bisphosphate <=> D-Glyceraldehyde 3-phosphate. D-Fructose 1,6-bisphosphate <=> Glycerone phosphate + D-Glyceraldehyde 3-phosphate (R01068, EC 4.1.2.13). Catalysed by fructose-bisphosphate aldolase, class I: fbaB (BARBAKC583_0141).
* D-Glyceraldehyde 3-phosphate <=> Glycerone phosphate (R01015, EC 5.3.1.1). Catalysed by triosephosphate isomerase (TIM): tpiA (BARBAKC583_0528).
* D-Fructose 1-phosphate <=> Glycerone phosphate + D-Glyceraldehyde (R02568, EC 4.1.2.13). Catalysed by fructose-bisphosphate aldolase, class I: fbaB.
